Pathway: Fatty acid biosynthesis - Burkholderia pseudomallei 1710b
KEGG pathway bpm00061
Organism: Burkholderia pseudomallei 1710b (Prokaryotes > Bacteria > Betaproteobacteria > Burkholderia)
The steps and any description are KEGG's general ones. This genome's genes are matched to them by orthology.
Class: Metabolism > Lipid metabolism

Fatty acid biosynthesis, elongation (module M00083, complete in this genome):
1. Acetyl-[acyl-carrier protein] + Malonyl-[acyl-carrier protein] => Acetoacetyl-[acp]. Acetyl-[acyl-carrier protein] + Malonyl-[acyl-carrier protein] <=> Acetoacetyl-[acp] + CO2 + Acyl-carrier protein (R04355, EC 2.3.1.179). Catalysed by 3-oxoacyl-[acyl-carrier-protein] synthase II: fabF (BURPS1710b_2903).
2. Acetoacetyl-[acp] <=> (3R)-3-Hydroxybutanoyl-[acyl-carrier protein]. (3R)-3-Hydroxybutanoyl-[acyl-carrier protein] + NADP+ <=> Acetoacetyl-[acp] + NADPH + H+ (R04533, EC 1.1.1.100). Catalysed by 3-oxoacyl-[acyl-carrier protein] reductase: tsaC (BURPS1710b_1234), BURPS1710b_1388, fabG (BURPS1710b_2905), BURPS1710b_A0256, BURPS1710b_A2464.
3. (3R)-3-Hydroxybutanoyl-[acyl-carrier protein] <=> But-2-enoyl-[acyl-carrier protein]. (3R)-3-Hydroxybutanoyl-[acyl-carrier protein] <=> But-2-enoyl-[acyl-carrier protein] + H2O (R04428, EC 4.2.1.59). Catalysed by 3-hydroxyacyl-[acyl-carrier-protein] dehydratase: fabZ (BURPS1710b_2571).
4. But-2-enoyl-[acyl-carrier protein] <=> Butyryl-[acp]. Butyryl-[acp] + NAD+ <=> But-2-enoyl-[acyl-carrier protein] + NADH + H+ (R04429, EC 1.3.1.9). Catalysed by enoyl-[acyl-carrier protein] reductase I: fabI (BURPS1710b_2636), fabI-1 (BURPS1710b_A2297); enoyl-[acyl-carrier protein] reductase / trans-2-enoyl-CoA reductase (NAD+): BURPS1710b_1803. Alternatively: Butyryl-[acp] + NADP+ <=> But-2-enoyl-[acyl-carrier protein] + NADPH + H+ (R04430, EC 1.3.1.10). Catalysed by enoyl-[acyl-carrier protein] reductase I: fabI, fabI-1.
5. Butyryl-[acp] + Malonyl-[acyl-carrier protein] => 3-Oxohexanoyl-[acp]. Butyryl-[acp] + Malonyl-[acyl-carrier protein] <=> 3-Oxohexanoyl-[acp] + CO2 + Acyl-carrier protein (R04952, EC 2.3.1.179). Catalysed by 3-oxoacyl-[acyl-carrier-protein] synthase II: fabF.
6. 3-Oxohexanoyl-[acp] <=> (3R)-3-Hydroxyhexanoyl-[acyl-carrier protein]. (3R)-3-Hydroxyhexanoyl-[acyl-carrier protein] + NADP+ <=> 3-Oxohexanoyl-[acp] + NADPH + H+ (R04953, EC 1.1.1.100). Catalysed by 3-oxoacyl-[acyl-carrier protein] reductase: tsaC, BURPS1710b_1388, fabG, BURPS1710b_A0256, BURPS1710b_A2464.
7. (3R)-3-Hydroxyhexanoyl-[acyl-carrier protein] <=> trans-Hex-2-enoyl-[acp]. (3R)-3-Hydroxyhexanoyl-[acyl-carrier protein] <=> trans-Hex-2-enoyl-[acp] + H2O (R04954, EC 4.2.1.59). Catalysed by 3-hydroxyacyl-[acyl-carrier-protein] dehydratase: fabZ.
8. trans-Hex-2-enoyl-[acp] <=> Hexanoyl-[acp]. Hexanoyl-[acp] + NAD+ <=> trans-Hex-2-enoyl-[acp] + NADH + H+ (R04955, EC 1.3.1.9). Catalysed by enoyl-[acyl-carrier protein] reductase I: fabI, fabI-1; enoyl-[acyl-carrier protein] reductase / trans-2-enoyl-CoA reductase (NAD+): BURPS1710b_1803. Alternatively: Hexanoyl-[acp] + NADP+ <=> trans-Hex-2-enoyl-[acp] + NADPH + H+ (R04956, EC 1.3.1.10). Catalysed by enoyl-[acyl-carrier protein] reductase I: fabI, fabI-1.
9. Hexanoyl-[acp] + Malonyl-[acyl-carrier protein] => 3-Oxooctanoyl-[acp]. Hexanoyl-[acp] + Malonyl-[acyl-carrier protein] <=> 3-Oxooctanoyl-[acp] + CO2 + Acyl-carrier protein (R04957, EC 2.3.1.179). Catalysed by 3-oxoacyl-[acyl-carrier-protein] synthase II: fabF.
10. 3-Oxooctanoyl-[acp] <=> (3R)-3-Hydroxyoctanoyl-[acyl-carrier protein]. (3R)-3-Hydroxyoctanoyl-[acyl-carrier protein] + NADP+ <=> 3-Oxooctanoyl-[acp] + NADPH + H+ (R04536, EC 1.1.1.100). Catalysed by 3-oxoacyl-[acyl-carrier protein] reductase: tsaC, BURPS1710b_1388, fabG, BURPS1710b_A0256, BURPS1710b_A2464.
11. (3R)-3-Hydroxyoctanoyl-[acyl-carrier protein] <=> trans-Oct-2-enoyl-[acp]. (3R)-3-Hydroxyoctanoyl-[acyl-carrier protein] <=> trans-Oct-2-enoyl-[acp] + H2O (R04537, EC 4.2.1.59). Catalysed by 3-hydroxyacyl-[acyl-carrier-protein] dehydratase: fabZ.
12. trans-Oct-2-enoyl-[acp] <=> Octanoyl-[acp]. Octanoyl-[acp] + NAD+ <=> trans-Oct-2-enoyl-[acp] + NADH + H+ (R04958, EC 1.3.1.9). Catalysed by enoyl-[acyl-carrier protein] reductase I: fabI, fabI-1; enoyl-[acyl-carrier protein] reductase / trans-2-enoyl-CoA reductase (NAD+): BURPS1710b_1803. Alternatively: Octanoyl-[acp] + NADP+ <=> trans-Oct-2-enoyl-[acp] + NADPH + H+ (R04959, EC 1.3.1.10). Catalysed by enoyl-[acyl-carrier protein] reductase I: fabI, fabI-1.
13. Octanoyl-[acp] + Malonyl-[acyl-carrier protein] => 3-Oxodecanoyl-[acp]. Octanoyl-[acp] + Malonyl-[acyl-carrier protein] <=> 3-Oxodecanoyl-[acp] + CO2 + Acyl-carrier protein (R04960, EC 2.3.1.179). Catalysed by 3-oxoacyl-[acyl-carrier-protein] synthase II: fabF.
14. 3-Oxodecanoyl-[acp] <=> (3R)-3-Hydroxydecanoyl-[acyl-carrier protein]. (3R)-3-Hydroxydecanoyl-[acyl-carrier protein] + NADP+ <=> 3-Oxodecanoyl-[acp] + NADPH (R04534, EC 1.1.1.100). Catalysed by 3-oxoacyl-[acyl-carrier protein] reductase: tsaC, BURPS1710b_1388, fabG, BURPS1710b_A0256, BURPS1710b_A2464.
15. (3R)-3-Hydroxydecanoyl-[acyl-carrier protein] <=> trans-Dec-2-enoyl-[acp]. (3R)-3-Hydroxydecanoyl-[acyl-carrier protein] <=> trans-Dec-2-enoyl-[acp] + H2O (R04535, EC 4.2.1.59). Catalysed by 3-hydroxyacyl-[acyl-carrier-protein] dehydratase: fabZ.
16. trans-Dec-2-enoyl-[acp] <=> Decanoyl-[acp]. Decanoyl-[acp] + NAD+ <=> trans-Dec-2-enoyl-[acp] + NADH + H+ (R04961, EC 1.3.1.9). Catalysed by enoyl-[acyl-carrier protein] reductase I: fabI, fabI-1; enoyl-[acyl-carrier protein] reductase / trans-2-enoyl-CoA reductase (NAD+): BURPS1710b_1803. Alternatively: Decanoyl-[acp] + NADP+ <=> trans-Dec-2-enoyl-[acp] + NADPH + H+ (R04962, EC 1.3.1.10). Catalysed by enoyl-[acyl-carrier protein] reductase I: fabI, fabI-1.
17. Decanoyl-[acp] + Malonyl-[acyl-carrier protein] => 3-Oxododecanoyl-[acp]. Decanoyl-[acp] + Malonyl-[acyl-carrier protein] <=> 3-Oxododecanoyl-[acp] + CO2 + Acyl-carrier protein (R04963, EC 2.3.1.179). Catalysed by 3-oxoacyl-[acyl-carrier-protein] synthase II: fabF.
18. 3-Oxododecanoyl-[acp] <=> (3R)-3-Hydroxydodecanoyl-[acyl-carrier protein]. (3R)-3-Hydroxydodecanoyl-[acyl-carrier protein] + NADP+ <=> 3-Oxododecanoyl-[acp] + NADPH + H+ (R04964, EC 1.1.1.100). Catalysed by 3-oxoacyl-[acyl-carrier protein] reductase: tsaC, BURPS1710b_1388, fabG, BURPS1710b_A0256, BURPS1710b_A2464.
19. (3R)-3-Hydroxydodecanoyl-[acyl-carrier protein] <=> trans-Dodec-2-enoyl-[acp]. (3R)-3-Hydroxydodecanoyl-[acyl-carrier protein] <=> trans-Dodec-2-enoyl-[acp] + H2O (R04965, EC 4.2.1.59). Catalysed by 3-hydroxyacyl-[acyl-carrier-protein] dehydratase: fabZ.
20. trans-Dodec-2-enoyl-[acp] <=> Dodecanoyl-[acyl-carrier protein]. Dodecanoyl-[acyl-carrier protein] + NAD+ <=> trans-Dodec-2-enoyl-[acp] + NADH + H+ (R04724, EC 1.3.1.9). Catalysed by enoyl-[acyl-carrier protein] reductase I: fabI, fabI-1; enoyl-[acyl-carrier protein] reductase / trans-2-enoyl-CoA reductase (NAD+): BURPS1710b_1803. Alternatively: Dodecanoyl-[acyl-carrier protein] + NADP+ <=> trans-Dodec-2-enoyl-[acp] + NADPH + H+ (R04725, EC 1.3.1.10). Catalysed by enoyl-[acyl-carrier protein] reductase I: fabI, fabI-1.
21. Dodecanoyl-[acyl-carrier protein] + Malonyl-[acyl-carrier protein] => 3-Oxotetradecanoyl-[acp]. Dodecanoyl-[acyl-carrier protein] + Malonyl-[acyl-carrier protein] <=> 3-Oxotetradecanoyl-[acp] + CO2 + Acyl-carrier protein (R04726, EC 2.3.1.179). Catalysed by 3-oxoacyl-[acyl-carrier-protein] synthase II: fabF.
22. 3-Oxotetradecanoyl-[acp] <=> (3R)-3-Hydroxytetradecanoyl-[acyl-carrier protein]. (3R)-3-Hydroxytetradecanoyl-[acyl-carrier protein] + NADP+ <=> 3-Oxotetradecanoyl-[acp] + NADPH + H+ (R04566, EC 1.1.1.100). Catalysed by 3-oxoacyl-[acyl-carrier protein] reductase: tsaC, BURPS1710b_1388, fabG, BURPS1710b_A0256, BURPS1710b_A2464.
23. (3R)-3-Hydroxytetradecanoyl-[acyl-carrier protein] <=> trans-Tetradec-2-enoyl-[acp]. (3R)-3-Hydroxytetradecanoyl-[acyl-carrier protein] <=> trans-Tetradec-2-enoyl-[acp] + H2O (R04568, EC 4.2.1.59). Catalysed by 3-hydroxyacyl-[acyl-carrier-protein] dehydratase: fabZ.
24. trans-Tetradec-2-enoyl-[acp] <=> Tetradecanoyl-[acp]. Tetradecanoyl-[acp] + NAD+ <=> trans-Tetradec-2-enoyl-[acp] + NADH + H+ (R04966, EC 1.3.1.9). Catalysed by enoyl-[acyl-carrier protein] reductase I: fabI, fabI-1; enoyl-[acyl-carrier protein] reductase / trans-2-enoyl-CoA reductase (NAD+): BURPS1710b_1803. Alternatively: Tetradecanoyl-[acp] + NADP+ <=> trans-Tetradec-2-enoyl-[acp] + NADPH + H+ (R04967, EC 1.3.1.10). Catalysed by enoyl-[acyl-carrier protein] reductase I: fabI, fabI-1.
25. Tetradecanoyl-[acp] + Malonyl-[acyl-carrier protein] => 3-Oxohexadecanoyl-[acp]. Tetradecanoyl-[acp] + Malonyl-[acyl-carrier protein] <=> 3-Oxohexadecanoyl-[acp] + CO2 + Acyl-carrier protein (R04968, EC 2.3.1.179). Catalysed by 3-oxoacyl-[acyl-carrier-protein] synthase II: fabF.
26. 3-Oxohexadecanoyl-[acp] <=> (3R)-3-Hydroxypalmitoyl-[acyl-carrier protein]. (3R)-3-Hydroxypalmitoyl-[acyl-carrier protein] + NADP+ <=> 3-Oxohexadecanoyl-[acp] + NADPH + H+ (R04543, EC 1.1.1.100). Catalysed by 3-oxoacyl-[acyl-carrier protein] reductase: tsaC, BURPS1710b_1388, fabG, BURPS1710b_A0256, BURPS1710b_A2464.
27. (3R)-3-Hydroxypalmitoyl-[acyl-carrier protein] <=> trans-Hexadec-2-enoyl-[acp]. (3R)-3-Hydroxypalmitoyl-[acyl-carrier protein] <=> trans-Hexadec-2-enoyl-[acp] + H2O (R04544, EC 4.2.1.59). Catalysed by 3-hydroxyacyl-[acyl-carrier-protein] dehydratase: fabZ.
28. trans-Hexadec-2-enoyl-[acp] <=> Hexadecanoyl-[acp]. Hexadecanoyl-[acp] + NAD+ <=> trans-Hexadec-2-enoyl-[acp] + NADH + H+ (R04969, EC 1.3.1.9). Catalysed by enoyl-[acyl-carrier protein] reductase I: fabI, fabI-1; enoyl-[acyl-carrier protein] reductase / trans-2-enoyl-CoA reductase (NAD+): BURPS1710b_1803. Alternatively: Hexadecanoyl-[acp] + NADP+ <=> trans-Hexadec-2-enoyl-[acp] + NADPH + H+ (R04970, EC 1.3.1.10). Catalysed by enoyl-[acyl-carrier protein] reductase I: fabI, fabI-1.

Fatty acid biosynthesis, initiation (module M00082, complete in this genome):
1. Acetyl-CoA <=> Malonyl-CoA. ATP + Acetyl-CoA + HCO3- <=> ADP + Orthophosphate + Malonyl-CoA (R00742, EC 6.4.1.2). Catalysed by acetyl-CoA carboxylase, biotin carboxylase subunit: accC (BURPS1710b_3501), accC (BURPS1710b_A1721); acetyl-CoA carboxylase carboxyl transferase subunit alpha: accA (BURPS1710b_2679); acetyl-CoA carboxylase carboxyl transferase subunit beta: accD (BURPS1710b_A0766); acetyl-CoA carboxylase biotin carboxyl carrier protein: accB (BURPS1710b_3500), BURPS1710b_A1722.
2. Malonyl-CoA => Malonyl-[acyl-carrier protein]. Malonyl-CoA + Acyl-carrier protein <=> CoA + Malonyl-[acyl-carrier protein] (R01626, EC 2.3.1.39). Catalysed by [acyl-carrier-protein] S-malonyltransferase: BURPS1710b_1590, fabD (BURPS1710b_2906).
3. From the substrate of step 1: Acetyl-CoA => Acetyl-[acyl-carrier protein]. Reaction R01624. No gene is listed for this step.
4. Acetyl-[acyl-carrier protein] + Malonyl-[acyl-carrier protein] => Acetoacetyl-[acp]. Reaction R04355 (fabF), as in step 1 of module M00083.
  Alternative to steps 3-4: Acetyl-CoA + Malonyl-[acyl-carrier protein] => Acetoacetyl-[acp]. Acetyl-CoA + Malonyl-[acyl-carrier protein] <=> Acetoacetyl-[acp] + CoA + CO2 (R10707, EC 2.3.1.180). Catalysed by 3-oxoacyl-[acyl-carrier-protein] synthase III: fabH (BURPS1710b_0096), fabH (BURPS1710b_0099), fabH (BURPS1710b_2907), fabH (BURPS1710b_A2037).

Further reactions:
  Hexadecanoic acid => Palmitoyl-CoA. ATP + Hexadecanoic acid + CoA <=> AMP + Palmitoyl-CoA + Diphosphate (R01280, EC 6.2.1.3). Catalysed by long-chain-fatty-acid---CoA ligase: BURPS1710b_1068, BURPS1710b_1957, BURPS1710b_3556, BURPS1710b_A1154.
  Acyl-[acyl-carrier protein] + Malonyl-[acyl-carrier protein] => 3-Oxoacyl-[acyl-carrier protein]. Acyl-[acyl-carrier protein] + Malonyl-[acyl-carrier protein] <=> 3-Oxoacyl-[acyl-carrier protein] + CO2 + Acyl-carrier protein (R02768, EC 2.3.1.179). Catalysed by 3-oxoacyl-[acyl-carrier-protein] synthase II: fabF.
  3-Oxoacyl-[acyl-carrier protein] <=> (3R)-3-Hydroxyacyl-[acyl-carrier protein]. (3R)-3-Hydroxyacyl-[acyl-carrier protein] + NADP+ <=> 3-Oxoacyl-[acyl-carrier protein] + NADPH + H+ (R02767, EC 1.1.1.100). Catalysed by 3-oxoacyl-[acyl-carrier protein] reductase: tsaC, BURPS1710b_1388, fabG, BURPS1710b_A0256, BURPS1710b_A2464.
  (3R)-3-Hydroxyacyl-[acyl-carrier protein] <=> trans-2,3-Dehydroacyl-[acyl-carrier protein]. (3R)-3-Hydroxyacyl-[acyl-carrier protein] <=> trans-2,3-Dehydroacyl-[acyl-carrier protein] + H2O (R10208, EC 4.2.1.59). Catalysed by 3-hydroxyacyl-[acyl-carrier-protein] dehydratase: fabZ.
  trans-2,3-Dehydroacyl-[acyl-carrier protein] <=> Acyl-[acyl-carrier protein]. Acyl-[acyl-carrier protein] + NAD+ <=> trans-2,3-Dehydroacyl-[acyl-carrier protein] + NADH + H+ (R01403, EC 1.3.1.9). Catalysed by enoyl-[acyl-carrier protein] reductase I: fabI, fabI-1; enoyl-[acyl-carrier protein] reductase / trans-2-enoyl-CoA reductase (NAD+): BURPS1710b_1803.
  trans-2,3-Dehydroacyl-[acyl-carrier protein] <=> Acyl-[acyl-carrier protein]. Acyl-[acyl-carrier protein] + NADP+ <=> trans-2,3-Dehydroacyl-[acyl-carrier protein] + NADPH + H+ (R01404, EC 1.3.1.10). Catalysed by enoyl-[acyl-carrier protein] reductase I: fabI, fabI-1.
  Hexadecanoyl-[acp] + Malonyl-[acyl-carrier protein] => 3-Oxostearoyl-[acp]. Hexadecanoyl-[acp] + Malonyl-[acyl-carrier protein] <=> 3-Oxostearoyl-[acp] + Acyl-carrier protein + CO2 (R07762, EC 2.3.1.179). Catalysed by 3-oxoacyl-[acyl-carrier-protein] synthase II: fabF.
  3-Oxostearoyl-[acp] <=> (3R)-3-Hydroxyoctadecanoyl-[acyl-carrier protein]. 3-Oxostearoyl-[acp] + NADPH + H+ <=> (3R)-3-Hydroxyoctadecanoyl-[acyl-carrier protein] + NADP+ (R07763, EC 1.1.1.100). Catalysed by 3-oxoacyl-[acyl-carrier protein] reductase: tsaC, BURPS1710b_1388, fabG, BURPS1710b_A0256, BURPS1710b_A2464.
  (3R)-3-Hydroxyoctadecanoyl-[acyl-carrier protein] <=> (2E)-Octadecenoyl-[acp]. (3R)-3-Hydroxyoctadecanoyl-[acyl-carrier protein] <=> (2E)-Octadecenoyl-[acp] + H2O (R07764, EC 2.3.1.-, 4.2.1.-). Catalysed by 3-hydroxyacyl-[acyl-carrier-protein] dehydratase: fabZ.
  (2E)-Octadecenoyl-[acp] <=> Octadecanoyl-[acyl-carrier protein]. (2E)-Octadecenoyl-[acp] + NADH + H+ <=> Octadecanoyl-[acyl-carrier protein] + NAD+ (R07765, EC 1.3.1.9). Catalysed by enoyl-[acyl-carrier protein] reductase I: fabI, fabI-1.
  Long-chain fatty acid => Long-chain acyl-CoA. ATP + Long-chain fatty acid + CoA <=> AMP + Diphosphate + Long-chain acyl-CoA (R00390, EC 6.2.1.3). Catalysed by long-chain-fatty-acid---CoA ligase: BURPS1710b_1068, BURPS1710b_1957, BURPS1710b_3556, BURPS1710b_A1154.

Other genes on the map:
  BURPS1710b_0097: hypothetical protein [K02078]
  acpP (BURPS1710b_2904): acyl carrier protein [K02078]

Modules complete in this genome:
  beta-Oxidation, acyl-CoA synthesis (M00086)
  Fatty acid biosynthesis, initiation (M00082)
  Fatty acid biosynthesis, elongation (M00083)
